MapMan bin: RNA processing > pre-mRNA splicing > U2-type-intron-specific major spliceosome > U4/U6 small nuclear ribonucleoprotein particle (snRNP) > protein factor (PRPF31)
Species: Fragaria vesca
Database: MapMan bin assignment (PLAZA 5.0)
Identifier: 16.2.1.3.3
Parent bin: RNA processing > pre-mRNA splicing > U2-type-intron-specific major spliceosome > U4/U6 small nuclear ribonucleoprotein particle (snRNP)

Genes assigned to this bin (1):
- FvH4_1g17710
